# Starch and sucrose metabolism - Fusobacterium canifelinum
KEGG pathway fci00500
Organism: Fusobacterium canifelinum (Prokaryotes > Bacteria > Fusobacteriota > Fusobacterium)
The steps and any description are KEGG's general ones. This genome's genes are matched to them by orthology.
Class: Metabolism > Carbohydrate metabolism

Glycogen biosynthesis, glucose-1P => glycogen/starch (module M00854, complete in this genome)
1) D-Glucose 1-phosphate => UDP-glucose. UTP + D-Glucose 1-phosphate <=> Diphosphate + UDP-glucose (R00289, EC 2.7.7.9). Catalysed by UTP--glucose-1-phosphate uridylyltransferase: galU (I6I83_05250).
2) UDP-glucose => Amylose. Reaction R00292. No gene is listed for this step.
3) From the substrate of step 1: D-Glucose 1-phosphate => ADP-glucose. ATP + D-Glucose 1-phosphate <=> Diphosphate + ADP-glucose (R00948, EC 2.7.7.27). Catalysed by glucose-1-phosphate adenylyltransferase: I6I83_07390, glgD (I6I83_07395).
4) ADP-glucose => Amylose. ADP-glucose + Amylose <=> ADP + Amylose (R02421, EC 2.4.1.21). Catalysed by starch synthase: I6I83_07400.
5) Amylose <=> Starch (R02110, EC 2.4.1.18). Catalysed by 1,4-alpha-glucan branching enzyme: glgB (I6I83_07385).

Glycogen degradation, glycogen => glucose-6P (module M00855, partly present)
1) Starch => D-Glucose 1-phosphate. Starch + Orthophosphate <=> Amylose + D-Glucose 1-phosphate (R02111, EC 2.4.1.1). Catalysed by glycogen phosphorylase: I6I83_07380; 4-alpha-glucanotransferase: malQ (I6I83_07375).
2) D-Glucose 1-phosphate <=> D-Glucose 6-phosphate (R08639, EC 5.4.2.2). Catalysed by phosphoglucomutase: I6I83_08950.

Further reactions
* Starch => Maltodextrin. Starch + n H2O <=> (n+1) Maltodextrin (R11261, EC 3.2.1.68). Catalysed by isoamylase: I6I83_07630.
* D-Glucose => D-Glucose 6-phosphate. ATP + D-Glucose <=> ADP + D-Glucose 6-phosphate (R00299, EC 2.7.1.2). Catalysed by glucokinase: I6I83_05710.
* D-Glucose 6-phosphate <=> D-Fructose 6-phosphate (R00771, EC 5.3.1.9). Catalysed by glucose-6-phosphate isomerase: I6I83_00645.
* alpha,alpha-Trehalose => alpha,alpha'-Trehalose 6-phosphate. alpha,alpha-Trehalose + Protein N(pi)-phospho-L-histidine <=> alpha,alpha'-Trehalose 6-phosphate + Protein histidine (R02780, EC 2.7.1.201). Catalysed by sugar PTS system EIIA component: I6I83_07110.
* Maltose => Maltose 6'-phosphate. Protein N(pi)-phospho-L-histidine + Maltose <=> Protein histidine + Maltose 6'-phosphate (R04111, EC 2.7.1.208). Catalysed by sugar PTS system EIIA component: I6I83_07110.
* Maltose => D-Glucose + Amylose. Amylose + n D-Glucose <=> n Maltose (R05196, EC 2.4.1.25). Catalysed by 4-alpha-glucanotransferase: malQ.

Modules complete in this genome
* Glycogen biosynthesis, glucose-1P => glycogen/starch (M00854)
